L-methionine biosynthesis via de novo pathway in Phaethon lepturus

Class: Amino-acid biosynthesis. Proteins placed by automatic annotation (unreviewed entries).

Sub-pathway: L-methionine from L-homocysteine (MetH route)
Step 1 of 1: methionine synthase (EC 2.1.1.13). Genes: N335_08680 (A0A091TMU7)
  (6S)-5-methyl-5,6,7,8-tetrahydrofolate + L-homocysteine = (6S)-5,6,7,8-tetrahydrofolate + L-methionine [RHEA:11172]
